Pentose phosphate pathway in Alistipes [Bacteroidales] bacterium 55 9 (metagenomic species pangenome msp_0636)
Subsystem of Gut microbiome atlas model msp_0636, a genome-scale metabolic model of Alistipes [Bacteroidales] bacterium 55 9 (metagenomic species pangenome msp_0636). It holds 11 reactions.
The model file names no subsystems; reactions are grouped by the subsystem or pathway that their identifiers have in BiGG, VMH, KEGG or MetaCyc, so a group may be only a fragment of its pathway.

- ATP + D-Ribose → ADP + ribose-5-phosphate in the cytosol. ATP:D-ribose 5-phosphotransferase (EC 2.7.1.15), no gene assigned.
- ATP + ribose-5-phosphate → AMP + PRPP in the cytosol. ATP:D-ribose-5-phosphate pyrophosphotransferase (EC 2.7.6.1), no gene assigned.
- ribose-5-phosphate ⇌ D-Ribulose5-phosphate in the cytosol. D-Ribose-5-phosphate ketol-isomerase (EC 5.3.1.6), no gene assigned.
- D-Ribulose5-phosphate ⇌ D-Xylulose5-phosphate in the cytosol. D-Ribulose-5-phosphate 3-epimerase (EC 5.1.3.1), no gene assigned.
- Ribose 1-phosphate ⇌ ribose-5-phosphate in the cytosol. D-Ribose 1,5-phosphomutase (EC 5.4.2.2, 5.4.2.7), no gene assigned.
- deoxyribose-5-phosphate ⇌ Acetaldehyde + Glyceraldehyde3-phosphate in the cytosol. 2-Deoxy-D-ribose-5-phosphate acetaldehyde-lyase (EC 4.1.2.4), no gene assigned.
- Glyceraldehyde3-phosphate + Sedoheptulose7-phosphate → ribose-5-phosphate + D-Xylulose5-phosphate in the cytosol. Sedoheptulose-7-phosphate:D-glyceraldehyde-3-phosphate (EC 2.2.1.1), no gene assigned.
- 2-Keto-3-deoxy-6-phosphogluconate ⇌ Pyruvate + Glyceraldehyde3-phosphate in the cytosol. 2-dehydro-3-deoxy-D-gluconate-6-phosphate (EC 4.1.2.14), no gene assigned.
- ATP + 2-keto-3-deoxygluconate → ADP + 2-Keto-3-deoxy-6-phosphogluconate in the cytosol. ATP:2-dehydro-3-deoxy-D-gluconate 6-phosphotransferase (EC 2.7.1.45), no gene assigned.
- ADP + deoxyribose-5-phosphate ⇌ ATP + Thyminose in the cytosol. Deoxyribokinase (EC 2.7.1.15), no gene assigned.
- D-Glucose + Q → Gluconolactone + QH2 in the cytosol. D-glucose:ubiquinone oxidoreductase (EC 1.1.5.2), no gene assigned.